DNA replication - Flavobacterium arcticum
KEGG pathway fat03030
Organism: Flavobacterium arcticum (Prokaryotes > Bacteria > Bacteroidota > Flavobacterium)
Genes are placed on KEGG's reference pathway by orthology. The organism may not use every step.
Class: Genetic Information Processing > Replication and repair

A complex network of interacting proteins and enzymes is required for DNA replication. Generally, DNA replication follows a multistep enzymatic pathway. At the DNA replication fork, a DNA helicase (DnaB or MCM complex) precedes the DNA synthetic machinery and unwinds the duplex parental DNA in cooperation with the SSB or RPA. On the leading strand, replication occurs continuously in a 5 to 3 direction, whereas on the lagging strand, DNA replication occurs discontinuously by synthesis and joining of short Okazaki fragments. In prokaryotes, the leading strand replication apparatus consists of a DNA polymerase (pol III core), a sliding clamp (beta), and a clamp loader (gamma delta complex). The DNA primase (DnaG) is needed to form RNA primers. Normally, during replication of the lagging-strand DNA template, an RNA primer is removed either by an RNase H or by the 5 to 3 exonuclease activity of DNA pol I, and the DNA ligase joins the Okazaki fragments. In eukaryotes, three DNA polymerases (alpha, delta, and epsilon) have been identified. DNA primase forms a permanent complex with DNA polymerase alpha. PCNA and RFC function as a clamp and a clamp loader. FEN 1 and RNase H1 remove the RNA from the Okazaki fragments and DNA ligase I joins the DNA.

Genes:
* DVK85_00215: 3'-5' exonuclease [K02342; EC 2.7.7.7]
* DVK85_00825: DNA polymerase III subunit epsilon [K02342; EC 2.7.7.7]
* DVK85_08905: exonuclease [K02342; EC 2.7.7.7]
* DVK85_03980: DNA polymerase III subunit alpha [K02337; EC 2.7.7.7]
* dnaX (DVK85_09915): DNA polymerase III subunit gamma/tau [K02343; EC 2.7.7.7]
* DVK85_05145: DNA polymerase III subunit delta' [K02341; EC 2.7.7.7]
* holA (DVK85_10230): DNA polymerase III subunit delta [K02340; EC 2.7.7.7]
* dnaN (DVK85_09240): DNA polymerase III subunit beta [K02338; EC 2.7.7.7]
* dnaB (DVK85_01990): replicative DNA helicase [K02314; EC 5.6.2.3]
* DVK85_08320: DNA primase [K02316; EC 2.7.7.101]
* DVK85_07535: single-stranded DNA-binding protein [K03111]
* DVK85_06955: ribonuclease HI [K03469; EC 3.1.26.4]
* DVK85_00865: ribonuclease HII [K03470; EC 3.1.26.4]
* DVK85_03885: DNA polymerase I [K02335; EC 2.7.7.7]
* DVK85_08750: NAD-dependent DNA ligase LigA [K01972; EC 6.5.1.2]
